Pathway: Butanoate metabolism - Pieris rapae (cabbage white)
KEGG pathway prap00650
Organism: Pieris rapae (cabbage white) (Eukaryotes > Animals > Insects > Lepidoptera)
Genes are placed on KEGG's reference pathway by orthology. The organism may not use every step.
Class: Metabolism > Carbohydrate metabolism

[GABA (gamma-Aminobutyrate) shunt (module M00027, complete in this genome)]
1. L-Glutamate => 4-Aminobutanoate. L-Glutamate <=> 4-Aminobutanoate + CO2 (R00261, EC 4.1.1.15). Catalysed by glutamate decarboxylase: Gad1 (110995930).
2. 4-Aminobutanoate <=> Succinate semialdehyde. 4-Aminobutanoate + 2-Oxoglutarate <=> Succinate semialdehyde + L-Glutamate (R01648, EC 2.6.1.19). Catalysed by 4-aminobutyrate aminotransferase / (S)-3-amino-2-methylpropionate transaminase: Gabat (110992699).
3. Succinate semialdehyde => Succinate. Succinate semialdehyde + NAD+ + H2O <=> Succinate + NADH + H+ (R00713, EC 1.2.1.24). Catalysed by succinate-semialdehyde dehydrogenase: Ssadh (110993252).

[Ketone body biosynthesis, acetyl-CoA => acetoacetate/3-hydroxybutyrate/acetone (module M00088, partly present)]
1. Acetyl-CoA <=> Acetoacetyl-CoA. 2 Acetyl-CoA <=> CoA + Acetoacetyl-CoA (R00238, EC 2.3.1.9). Catalysed by acetyl-CoA C-acetyltransferase: 110998281, Acat1 (110999309).
2. Acetoacetyl-CoA + Acetyl-CoA => (S)-3-Hydroxy-3-methylglutaryl-CoA. (S)-3-Hydroxy-3-methylglutaryl-CoA + CoA <=> Acetyl-CoA + H2O + Acetoacetyl-CoA (R01978, EC 2.3.3.10). Catalysed by hydroxymethylglutaryl-CoA synthase: Hmg-s (110994444).
3. (S)-3-Hydroxy-3-methylglutaryl-CoA => Acetoacetate + Acetyl-CoA. (S)-3-Hydroxy-3-methylglutaryl-CoA <=> Acetyl-CoA + Acetoacetate (R01360, EC 4.1.3.4). Catalysed by hydroxymethylglutaryl-CoA lyase: Hmgc (110994858).
4. Acetoacetate <=> (R)-3-Hydroxybutanoate. (R)-3-Hydroxybutanoate + NAD+ <=> Acetoacetate + NADH + H+ (R01361, EC 1.1.1.30). Catalysed by 3-hydroxybutyrate dehydrogenase: sro (110999033), 110996933, 110998001.
5. From the product of step 3: Acetoacetate => Acetone. Reaction R01366. No gene is listed for this step.

[Further reactions]
- Acetoacetate <=> Acetoacetyl-CoA. Succinyl-CoA + Acetoacetate <=> Succinate + Acetoacetyl-CoA (R00410, EC 2.8.3.5). Catalysed by 3-oxoacid CoA-transferase: SCOT (110998493).
- Butanoyl-CoA => Crotonoyl-CoA. Butanoyl-CoA + FAD <=> FADH2 + Crotonoyl-CoA (R01175, EC 1.3.8.1). Catalysed by butyryl-CoA dehydrogenase: Arc42 (110991435).
- Crotonoyl-CoA <=> (S)-3-Hydroxybutanoyl-CoA. (S)-3-Hydroxybutanoyl-CoA <=> Crotonoyl-CoA + H2O (R03026, EC 4.2.1.17). Catalysed by enoyl-CoA hydratase: Echs1 (110994734); enoyl-CoA hydratase / long-chain 3-hydroxyacyl-CoA dehydrogenase: Mtpalpha (110999633).
- (S)-3-Hydroxybutanoyl-CoA <=> Acetoacetyl-CoA. (S)-3-Hydroxybutanoyl-CoA + NAD+ <=> Acetoacetyl-CoA + NADH + H+ (R01975, EC 1.1.1.35). Catalysed by 3-hydroxyacyl-CoA dehydrogenase: 110999114, 110999115.
- 2-Oxoglutarate => 2-Hydroxyglutarate. 2-Hydroxyglutarate + FAD <=> 2-Oxoglutarate + FADH2 (R03534, EC 1.1.99.2). Catalysed by 2-hydroxyglutarate dehydrogenase: L2HGDH (110994004).

[Modules complete in this genome]
- GABA (gamma-Aminobutyrate) shunt (M00027)
